EMBL GEMs Rheinheimera nanhaiensis E407 8: Nucleotide Salvage Pathway
Organism: Rheinheimera nanhaiensis E407 8
96 reactions and 62 genes.
The model file names no subsystems; reactions are grouped by the subsystem or pathway that their identifiers have in BiGG, VMH, KEGG or MetaCyc, so a group may be only a fragment of its pathway.

- AMP + ATP ⇌ 2 ADP in the cytosol. Adenylate kinase (EC 2.7.4.3), encoded by WP_008221877.1.
- AMP + GTP ⇌ ADP + GDP in the cytosol. Adentylate kinase (GTP) (EC 2.7.4.4), encoded by WP_008221877.1.
- ADPribose + H2O → AMP + 2 H+ + Alpha-D-Ribose 5-phosphate in the cytosol. ADPribose diphosphatase (EC 3.6.1.13), encoded by WP_008221195.1 or WP_008223206.1.
- 2 ATP + H+ → P1,P4-Bis(5'-adenosyl) tetraphosphate + Diphosphate in the cytosol. Ap4A synthetase (EC 2.7.7), encoded by WP_008218021.1.
- P1,P4-Bis(5'-adenosyl) tetraphosphate + H2O → 2 ADP + 2 H+ in the cytosol. Ap4A hydrolase (EC 3.6.1.41), no gene assigned.
- ATP + H+ + H2O → ITP + Ammonium in the cytosol. ATP amine hydrolysis (spontaneous) (EC 3.5.4.18), spontaneous (no gene).
- AMP + ITP ⇌ ADP + IDP in the cytosol. Adentylate kinase (ITP), encoded by WP_008221877.1.
- H2O + ITP → H+ + IDP + Phosphate in the cytosol. Nucleoside-triphosphatase (ITP) (EC 3.6.1.5), encoded by WP_008218890.1 or WP_040551869.1.
- H2O + ITP → H+ + IMP + Diphosphate in the cytosol. Nucleoside triphosphate pyrophosphorylase (itp) (EC 3.6.1.8), encoded by WP_008219485.1.
- H2O + IMP → Inosine + Phosphate in the cytosol. 5'-nucleotidase (IMP) (EC 3.1.3.5), encoded by WP_008223309.1.
- ATP + Inosine → ADP + H+ + IMP in the cytosol. Insosine kinase (EC 2.7.1.73), encoded by WP_008218002.1.
- Inosine + Phosphate ⇌ Hypoxanthine + Alpha-D-Ribose 1-phosphate in the cytosol. Purine-nucleoside phosphorylase (Inosine) (EC 2.4.2.15), encoded by WP_008223661.1.
- Hypoxanthine + 5-Phospho-alpha-D-ribose 1-diphosphate → IMP + Diphosphate in the cytosol. Hypoxanthine phosphoribosyltransferase (Hypoxanthine) (EC 2.4.2.8), encoded by WP_008223659.1.
- Deoxyinosine + Phosphate ⇌ 2-Deoxy-D-ribose 1-phosphate + Hypoxanthine in the cytosol. Purine-nucleoside phosphorylase (Deoxyinosine) (EC 2.4.2.4), encoded by WP_008223661.1.
- Deoxyuridine + Phosphate ⇌ 2-Deoxy-D-ribose 1-phosphate + Uracil in the cytosol. Deoxyuridine phosphorylase (EC 2.4.2.4), encoded by WP_008219837.1 or WP_008222593.1 or WP_008223661.1.
- Deoxyadenosine + Phosphate ⇌ 2-Deoxy-D-ribose 1-phosphate + Adenine in the cytosol. Purine-nucleoside phosphorylase (Deoxyadenosine) (EC 2.4.2.1), encoded by WP_008223661.1.
- Deoxyguanosine + Phosphate ⇌ 2-Deoxy-D-ribose 1-phosphate + Guanine in the cytosol. Purine-nucleoside phosphorylase (Deoxyguanosine) (EC 2.4.2.4), encoded by WP_008223661.1.
- Phosphate + Thymidine ⇌ 2-Deoxy-D-ribose 1-phosphate + Thymine in the cytosol. Thymidine phosphorylase (EC 2.4.2.4), encoded by WP_008219837.1 or WP_008222593.1.
- Guanine + H+ + H2O → Ammonium + Xanthine in the cytosol. Guanine deaminase (EC 3.5.4.3), encoded by WP_008223252.1.
- Phosphate + Xanthosine ⇌ Alpha-D-Ribose 1-phosphate + Xanthine in the cytosol. Purine-nucleoside phosphorylase (Xanthosine) (EC 2.4.2.1), encoded by WP_008223661.1.
- Adenosine + Phosphate ⇌ Adenine + Alpha-D-Ribose 1-phosphate in the cytosol. Purine-nucleoside phosphorylase (Adenosine) (EC 2.4.2.1), encoded by WP_008223661.1.
- Adenine + H+ + H2O → Hypoxanthine + Ammonium in the cytosol. Adenine deaminase (EC 3.5.4.2), encoded by WP_008224363.1.
- Adenine + 5-Phospho-alpha-D-ribose 1-diphosphate → AMP + Diphosphate in the cytosol. Adenine phosphoribosyltransferase (EC 2.4.2.8), encoded by WP_008221887.1.
- Guanosine + Phosphate ⇌ Guanine + Alpha-D-Ribose 1-phosphate in the cytosol. Purine-nucleoside phosphorylase (Guanosine) (EC 2.4.2.15), encoded by WP_008223661.1.
- Guanine + 5-Phospho-alpha-D-ribose 1-diphosphate → GMP + Diphosphate in the cytosol. Guanine phosphoribosyltransferase (EC 2.4.2.8), encoded by WP_008223659.1.
- ATP + GMP ⇌ ADP + GDP in the cytosol. Guanylate kinase (GMP:ATP) (EC 2.7.4.8), encoded by WP_008221088.1.
- GMP + H2O → Guanosine + Phosphate in the cytosol. 5'-nucleotidase (GMP) (EC 3.1.3.5), encoded by WP_008218555.1 or WP_008223309.1.
- ATP + Guanosine → ADP + GMP + H+ in the cytosol. Guanosine kinase (EC 2.7.1.73), encoded by WP_008218002.1.
- 5-Phospho-alpha-D-ribose 1-diphosphate + Xanthine → Diphosphate + Xanthosine 5'-phosphate in the cytosol. Xanthine phosphoribosyltransferase (EC 2.4.2.8), encoded by WP_008223659.1.
- H2O + Xanthosine 5'-phosphate → Phosphate + Xanthosine in the cytosol. 5'-nucleotidase (XMP) (EC 3.1.3.5), encoded by WP_008218555.1 or WP_008223309.1.
- 5-Phospho-alpha-D-ribose 1-diphosphate + Uracil → Diphosphate + UMP in the cytosol. Uracil phosphoribosyltransferase (EC 2.4.2.9), encoded by WP_008219129.1.
- H2O + UMP → Phosphate + Uridine in the cytosol. 5'-nucleotidase (UMP) (EC 3.1.3.5), encoded by WP_008218555.1 or WP_008221796.1 or WP_008223309.1 or WP_008224031.1.
- GTP + Uridine → GDP + H+ + UMP in the cytosol. Uridine kinase (GTP:Uridine) (EC 2.7.1.48), encoded by WP_008221963.1.
- ATP + UMP ⇌ ADP + UDP in the cytosol. UMP kinase (EC 2.7.4.4), encoded by WP_008221590.1 or WP_008223612.1.
- Cytosine + H+ + H2O → Ammonium + Uracil in the cytosol. Cytosine deaminase (EC 3.5.4.1), encoded by WP_008218955.1.
- ATP + CMP ⇌ ADP + CDP in the cytosol. Cytidylate kinase (CMP) (EC 2.7.4.25), encoded by WP_008221590.1.
- ATP + CDP ⇌ ADP + CTP in the cytosol. Nucleoside-diphosphate kinase (ATP:CDP) (EC 2.7.4.6), encoded by WP_008218806.1 or WP_008221877.1.
- CTP + H2O → CDP + H+ + Phosphate in the cytosol. Nucleoside-triphosphatase (CTP) (EC 3.6.1.5), encoded by WP_008218890.1.
- CDP + Reduced thioredoxin → DCDP + H2O + Oxidized thioredoxin in the cytosol. Ribonucleoside-diphosphate reductase (CDP) (EC 1.17.4.1), encoded by WP_008222376.1 or WP_008222599.1 or (WP_008221603.1 and WP_008221605.1) or (WP_008221603.1 and WP_008221605.1 and WP_008222376.1) or (WP_008221603.1 and WP_008221605.1 and WP_008222599.1).
- ATP + DCMP ⇌ ADP + DCDP in the cytosol. Cytidylate kinase (dCMP) (EC 2.7.4.25), encoded by WP_008221590.1.
- ATP + DCDP ⇌ ADP + DCTP in the cytosol. Nucleoside-diphosphate kinase (ATP:dCDP) (EC 2.7.4.6), encoded by WP_008218806.1 or WP_008221877.1.
- DCTP + H+ + H2O → DUTP + Ammonium in the cytosol. DCTP deaminase (EC 3.5.4.13), encoded by WP_008222748.1.
- DUTP + H2O → DUMP + H+ + Diphosphate in the cytosol. DUTP diphosphatase (EC 3.6.1.23), encoded by WP_008219727.1.
- DUMP + H2O → Deoxyuridine + Phosphate in the cytosol. 5'-nucleotidase (dUMP) (EC 3.1.3.89), encoded by WP_008218555.1 or WP_008221796.1 or WP_008223309.1 or WP_008224031.1.
- ATP + Deoxyuridine → ADP + DUMP + H+ in the cytosol. Deoxyuridine kinase (ATP:Deoxyuridine) (EC 2.7.1.21), encoded by WP_008224435.1.
- DUMP + 5,10-Methylenetetrahydrofolate → 7,8-Dihydrofolate + DTMP in the cytosol. Thymidylate synthase (EC 2.1.1.45), encoded by WP_008220192.1 or WP_008221397.1.
- ATP + DTMP ⇌ ADP + DTDP in the cytosol. DTMP kinase (EC 2.7.4.9), encoded by WP_008223036.1.
- ATP + DTDP ⇌ ADP + DTTP in the cytosol. Nucleoside-diphosphate kinase (ATP:dTDP) (EC 2.7.4.6), encoded by WP_008218806.1 or WP_008221877.1.
- DTTP + H2O → DTMP + H+ + Diphosphate in the cytosol. Nucleoside triphosphate pyrophosphorylase (dttp) (EC 3.6.1.19), encoded by WP_008223340.1.
- DTMP + H2O → Phosphate + Thymidine in the cytosol. 5'-nucleotidase (dTMP) (EC 3.1.3.89), encoded by WP_008218555.1 or WP_008221796.1 or WP_008223309.1 or WP_008224031.1.
- ATP + Thymidine → ADP + DTMP + H+ in the cytosol. Thymidine kinase (ATP:thymidine) (EC 2.7.1.21), encoded by WP_008224435.1.
- ATP + DUMP ⇌ ADP + DUDP in the cytosol. Uridylate kinase (dUMP) (EC 2.7.4.9), encoded by WP_008223612.1.
- ATP + DUDP ⇌ ADP + DUTP in the cytosol. Nucleoside-diphosphate kinase (ATP:dUDP) (EC 2.7.4.6), encoded by WP_008218806.1 or WP_008221877.1.
- DCTP + H2O → DCMP + H+ + Diphosphate in the cytosol. Nucleoside triphosphate pyrophosphorylase (dctp) (EC 3.6.1.65), encoded by WP_008223340.1.
- DCMP + H2O → Deoxycytidine + Phosphate in the cytosol. 5'-nucleotidase (dCMP) (EC 3.1.3.89), encoded by WP_008218555.1 or WP_008223309.1.
- Deoxycytidine + H+ + H2O → Deoxyuridine + Ammonium in the cytosol. Deoxycytidine deaminase (EC 3.5.4.5), encoded by WP_008222591.1.
- CTP + H2O → CMP + H+ + Diphosphate in the cytosol. Nucleoside triphosphate pyrophosphorylase (ctp) (EC 3.6.1.8), encoded by WP_008223340.1.
- CTP + Reduced thioredoxin → DCTP + H2O + Oxidized thioredoxin in the cytosol. Ribonucleoside triphosphate reductase  CTP (EC 1.17.4.2), encoded by WP_008219203.1.
- 2 GTP → 2 Diphosphate + Cyclic diguanosine monophosphate in the cytosol. Diguanylate cyclase, encoded by WP_008217981.1 or WP_008218223.1 or WP_008218476.1 or WP_008218742.1 or WP_008218743.1 or WP_008220236.1 or WP_008220706.1 or WP_008221685.1 or WP_008221763.1 or WP_008221861.1 or WP_008222606.1 or WP_008222790.1 or WP_008223416.1 or WP_008223691.1 or WP_008224440.1 or WP_081502269.1.
- GTP + H+ + H2O → Ammonium + XTP in the cytosol. GTP amine hydrolysis (spontaneous), spontaneous (no gene).
- H2O + XTP → H+ + Diphosphate + Xanthosine 5'-phosphate in the cytosol. Nucleoside triphosphate pyrophosphorylase (xtp) (EC 3.6.1.66), encoded by WP_008219485.1.
- H2O + 5-Phosphoguanylyl(3->5)guanosine → 2 GMP + H+ in the cytosol. Linear diguanylate phosphodiesterase, no gene assigned.
- ATP + GDP ⇌ ADP + GTP in the cytosol. Nucleoside-diphosphate kinase (ATP:GDP) (EC 2.7.4.6), encoded by WP_008218806.1 or WP_008221877.1.
- ATP + UDP ⇌ ADP + UTP in the cytosol. Nucleoside-diphosphate kinase (ATP:UDP) (EC 2.7.4.6), encoded by WP_008218806.1 or WP_008221877.1.
- H2O + UTP → H+ + Diphosphate + UMP in the cytosol. Nucleoside triphosphate pyrophosphorylase (utp) (EC 3.6.1.8), encoded by WP_008223340.1.
- Reduced thioredoxin + UTP → DUTP + H2O + Oxidized thioredoxin in the cytosol. Ribonucleoside triphosphate reductase  UTP (EC 1.17.4.2), encoded by WP_008219203.1.
- ATP + H+ + Nicotinate D-ribonucleotide ⇌ Deamino-NAD+ + Diphosphate in the cytosol. Nicotinate-nucleotide adenylyltransferase (EC 2.7.7.18), encoded by WP_008223901.1.
- CMP + H2O → Cytidine + Phosphate in the cytosol. 5'-nucleotidase (CMP) (EC 3.1.3.91), encoded by WP_008218555.1 or WP_008223309.1.
- Cytidine + H+ + H2O → Ammonium + Uridine in the cytosol. Cytidine deaminase (EC 3.5.4.5), encoded by WP_008222591.1.
- Cytidine + GTP → CMP + GDP + H+ in the cytosol. Cytidine kinase (GTP) (EC 2.7.1.48), encoded by WP_008221963.1.
- AMP + H2O → Adenosine + Phosphate in the cytosol. 5'-nucleotidase (AMP) (EC 3.1.3.5), encoded by WP_008218555.1 or WP_008223309.1.
- Adenosine + H+ + H2O → Inosine + Ammonium in the cytosol. Adenosine deaminase (EC 3.5.4.4), encoded by WP_008220624.1.
- Adenosine + ATP → ADP + AMP + H+ in the cytosol. Adenosine kinase (EC 2.7.1.74), encoded by WP_008221877.1.
- GTP + H2O → GDP + H+ + Phosphate in the cytosol. Nucleoside-triphosphatase (GTP) (EC 3.6.5.6), encoded by WP_008218890.1.
- GTP + H2O → GMP + H+ + Diphosphate in the cytosol. Nucleoside triphosphate pyrophosphorylase (gtp) (EC 3.6.1.8), encoded by WP_008218756.1 or WP_008223340.1.
- ATP + H2O → AMP + H+ + Diphosphate in the cytosol. Nucleoside triphosphate pyrophosphorylase (atp) (EC 3.6.1.8), encoded by WP_008223340.1.
- GTP + H2O → Guanosine + Inorganic triphosphate in the cytosol. Nucleoside triphosphate tripolyhydrolase, encoded by WP_008221322.1 or WP_008222478.1.
- CAMP + H2O → AMP + H+ in the cytosol. 3',5'-cyclic-nucleotide phosphodiesterase (EC 3.1.4.53), encoded by WP_008218476.1 or WP_008221199.1.
- ADP + Reduced thioredoxin → DADP + H2O + Oxidized thioredoxin in the cytosol. Ribonucleoside-diphosphate reductase (ADP) (EC 1.17.4.1), encoded by WP_008222376.1 or WP_008222599.1 or (WP_008221603.1 and WP_008221605.1) or (WP_008221603.1 and WP_008221605.1 and WP_008222376.1) or (WP_008221603.1 and WP_008221605.1 and WP_008222599.1).
- ATP + DAMP ⇌ ADP + DADP in the cytosol. Deoxyadenylate kinase (EC 2.7.4.3), encoded by WP_008221877.1 or WP_040551949.1.
- ATP + DADP ⇌ ADP + DATP in the cytosol. Nucleoside-diphosphate kinase (ATP:dADP) (EC 2.7.4.6), encoded by WP_008218806.1 or WP_008221877.1.
- DATP + H+ + H2O → DITP + Ammonium in the cytosol. DATP amine hydrolysis (spontaneous), spontaneous (no gene).
- DITP + H2O → DIMP + H+ + Diphosphate in the cytosol. Nucleoside triphosphate pyrophosphorylase (ditp) (EC 3.6.1.66), encoded by WP_008219485.1.
- DIMP + H2O → Deoxyinosine + Phosphate in the cytosol. 5'-nucleotidase (dIMP), encoded by WP_008223309.1.
- DATP + H2O → DAMP + H+ + Diphosphate in the cytosol. Nucleoside triphosphate pyrophosphorylase (datp) (EC 3.6.1.19), encoded by WP_008223340.1.
- DAMP + H2O → Deoxyadenosine + Phosphate in the cytosol. 5'-nucleotidase (dAMP) (EC 3.1.3.89), encoded by WP_008218555.1 or WP_008223309.1.
- GDP + Reduced thioredoxin → DGDP + H2O + Oxidized thioredoxin in the cytosol. Ribonucleoside-diphosphate reductase (GDP) (EC 1.17.4.1), encoded by WP_008222376.1 or WP_008222599.1 or (WP_008221603.1 and WP_008221605.1) or (WP_008221603.1 and WP_008221605.1 and WP_008222376.1) or (WP_008221603.1 and WP_008221605.1 and WP_008222599.1).
- ATP + DGMP ⇌ ADP + DGDP in the cytosol. Deoxyguanylate kinase (dGMP:ATP) (EC 2.7.4.8), encoded by WP_008221088.1.
- ATP + DGDP ⇌ ADP + DGTP in the cytosol. Nucleoside-diphosphate kinase (ATP:dGDP) (EC 2.7.4.6), encoded by WP_008218806.1 or WP_008221877.1.
- DGTP + H2O → DGMP + H+ + Diphosphate in the cytosol. Nucleoside triphosphate pyrophosphorylase (dgtp) (EC 3.6.1.19), encoded by WP_008218756.1 or WP_008223340.1.
- DGMP + H2O → Deoxyguanosine + Phosphate in the cytosol. 5'-nucleotidase (dGMP) (EC 3.1.3.89), encoded by WP_008218555.1 or WP_008223309.1.
- DGTP + H2O → Deoxyguanosine + Inorganic triphosphate in the cytosol. Nucleoside triphosphate tripolyhydrolase (EC 3.1.5.1), encoded by WP_008221322.1 or WP_008222478.1.
- Reduced thioredoxin + UDP → DUDP + H2O + Oxidized thioredoxin in the cytosol. Ribonucleoside-diphosphate reductase (UDP) (EC 1.17.4.1), encoded by WP_008222376.1 or WP_008222599.1 or (WP_008221603.1 and WP_008221605.1) or (WP_008221603.1 and WP_008221605.1 and WP_008222376.1) or (WP_008221603.1 and WP_008221605.1 and WP_008222599.1).
- ATP + Reduced thioredoxin → DATP + H2O + Oxidized thioredoxin in the cytosol. Ribonucleoside triphosphate reductase  ATP (EC 1.17.4.2), encoded by WP_008219203.1.
- ATP + Flavodoxin (reduced) - obsolete → DATP + H2O + Flavodoxin (oxidized) - obsolete in the cytosol. Ribonucleoside-triphosphate reductase (ATP) (flavodoxin), no gene assigned.
- GTP + Reduced thioredoxin → DGTP + H2O + Oxidized thioredoxin in the cytosol. Ribonucleoside triphosphate reductase  GTP (EC 1.17.4.2), encoded by WP_008219203.1.